Organism: Solanum lycopersicum
Source: MapMan bin assignment (PLAZA 5.0)

Genes assigned to this bin (3):
- IMP1 (myo-inositol monophosphatase 1)
- IMP2 (myo-inositol monophosphatase 2)
- IMP3 (myo-inositol monophosphatase 3)

MapMan bin: Multi-process regulation > phosphatidylinositol and inositol phosphate system > degradation > myo-inositol-1-phosphate phosphatase
Identifier: 27.5.2.1
Parent bin: Multi-process regulation > phosphatidylinositol and inositol phosphate system > degradation
